A KEGG organism pathway
Organism: Helicobacter cholecystus (Prokaryotes > Bacteria > Campylobacterota > Helicobacter)
The steps and any description are KEGG's general ones. This genome's genes are matched to them by orthology.

## Interactions and regulation (reference wiring, genes placed by orthology)
* Tungstate is linked to the complex of metN_2 + cysW_1 + NCTC13205_01115 [tupA] (relation type not given).
* Fe3+ is linked to the complex of fbpC2 + cysW_2 + futA1 (relation type not given).
* Molybdate is linked to the complex of modC + modB + modA (relation type not given).
* Lipopolysaccharide is linked to the complex of yhbG + NCTC13205_00026 [lptG] + NCTC13205_00212 [lptF] (relation type not given).
* D-Methionine is linked to the complex of metN_1 + metP + yaeC (relation type not given).
* Phospholipid is linked to the complex of metN2 + mlaE + NCTC13205_00998 [mlaD] (relation type not given).
* Zinc cation is linked to the complex of fecE_2 + znuB + adcA/fimA (relation type not given).
* Cobalt ion is linked to the complex of NCTC13205_01002 [cbiQ] + NCTC13205_01003 [cbiM] + fecE_1 (relation type not given).
* Nickel is linked to the complex of NCTC13205_01002 [cbiQ] + NCTC13205_01003 [cbiM] + fecE_1 + NCTC13205_01005 [cbiK] (relation type not given).

## Genes
* NCTC13205_01115: PBP superfamily domain [K05772]
* cysW_1 (NCTC13205_01117): Molybdenum transport system permease protein ModB (TC 3.A.1.8.1) [K05773]
* metN_2 (NCTC13205_01118): DL-methionine transporter ATP-binding subunit [K06857; EC 7.3.2.6]
* modA (NCTC13205_00464): molybdenum-binding periplasmic protein [K02020]
* modB (NCTC13205_00462): molybdenum ABC transporter permease component [K02018]
* modC (NCTC13205_00461): molybdenum ABC transporter ATP-binding component [K02017; EC 7.3.2.5]
* futA1 (NCTC13205_01252): Iron uptake protein A1 precursor [K02012]
* cysW_2 (NCTC13205_01251): Sulfate transport system permease protein CysW [K02011]
* fbpC2 (NCTC13205_01250): molybdenum ABC transporter ModD [K02010; EC 7.2.2.7]
* NCTC13205_00998: ABC transport system substrate binding protein [K02067]
* mlaE (NCTC13205_00996): ABC transporter permease protein [K02066]
* metN2 (NCTC13205_00997): ABC transporter ATP-binding protein [K02065]
* yaeC (NCTC13205_00306): ABC transporter substrate-binding protein [K02073]
* metP (NCTC13205_00305): ABC transporter permease protein [K02072]
* metN_1 (NCTC13205_00304): ABC transporter ATP-binding protein [K02071]
* adcA (NCTC13205_01067): ABC transporter substrate-binding protein [K09815]
* fimA (NCTC13205_00237): ABC transporter substrate-binding protein [K09815]
* znuB (NCTC13205_01065): ABC transporter integral membrane protein [K09816]
* fecE_2 (NCTC13205_01066): ABC transporter [K09817; EC 7.2.2.20]
* NCTC13205_01003: cobalt transport protein CbiM [K02007]
* NCTC13205_01002: Uncharacterised protein [K02008]
* fecE_1 (NCTC13205_01001): cation ABC transporter ATP-binding protein [K02006]
* NCTC13205_01005: Nickel uptake substrate-specific transmembrane region [K10094]
* NCTC13205_01004: Uncharacterised protein [K16915]
* NCTC13205_00212: YjgP/YjgQ family putative permease [K07091]
* NCTC13205_00026: permease YjgP/YjgQ [K11720]
* yhbG (NCTC13205_00523): ABC transporter ATP-binding protein [K06861; EC 7.5.2.5]
* ftsX (NCTC13205_00004): cell division protein [K09811]
* ftsE (NCTC13205_00003): cell division ATP-binding protein [K09812]
* msbA (NCTC13205_01336): multidrug resistance protein MsbA [K11085; EC 7.5.2.6]

Name of this pathway: ABC transporters - Helicobacter cholecystus
KEGG pathway hcl02010
Class: Environmental Information Processing > Membrane transport

The ATP-binding cassette (ABC) transporters form one of the largest known protein families, and are widespread in bacteria, archaea, and eukaryotes. They couple ATP hydrolysis to active transport of a wide variety of substrates such as ions, sugars, lipids, sterols, peptides, proteins, and drugs. The structure of a prokaryotic ABC transporter usually consists of three components; typically two integral membrane proteins each having six transmembrane segments, two peripheral proteins that bind and hydrolyze ATP, and a periplasmic (or lipoprotein) substrate-binding protein. Many of the genes for the three components form operons as in fact observed in many bacterial and archaeal genomes. On the other hand, in a typical eukaryotic ABC transporter, the membrane spanning protein and the ATP-binding protein are fused, forming a multi-domain protein with the membrane-spanning domain (MSD) and the nucleotide-binding domain (NBD).
